Heme biosynthesis in Candidatus Methanomethylophilus alvus Mx-05

Genome GCF_003711245.1 (Thermoplasmatota); 9 of 14 orthologous groups present.

- GlnS, Glutamyl-tRNA synthetase (COG0008; EC 6.1.1.17): BKD89_RS04975 (WP_015504894.1, 561 aa)
- HemA, Glutamyl-tRNA reductase (COG0373; EC 1.2.1.70): BKD89_RS06120 (WP_164705631.1, 422 aa)
- HemL, Glutamate-1-semialdehyde aminotransferase (COG0001; EC 5.4.3.8): BKD89_RS06130 (WP_015505132.1, 424 aa)
- HemB, Delta-aminolevulinic acid dehydratase (porphobilinogen synthase) (COG0113; EC 4.2.1.24): BKD89_RS06125 (WP_015505131.1, 333 aa)
- HemC, Porphobilinogen deaminase (COG0181; EC 2.5.1.61): BKD89_RS06135 (WP_015505133.1, 286 aa)
- HemD, Uroporphyrinogen-III synthase (COG1587; EC 4.2.1.75): BKD89_RS06145 (WP_015505135.1, 259 aa)
- HemE, Uroporphyrinogen-III decarboxylase (COG0407; EC 4.1.1.37): BKD89_RS01915 (WP_022532238.1, 349 aa), BKD89_RS02075 (WP_015504314.1, 364 aa), BKD89_RS02145 (WP_015504324.1, 350 aa), BKD89_RS02560 (WP_015504411.1, 347 aa), BKD89_RS04735 (WP_015504845.1, 338 aa), BKD89_RS06535 (WP_122892473.1, 373 aa)
- FldA, Protoporphyrinogen IX dehydrogenase (menaquionone) (COG0716; EC 1.3.5.3): BKD89_RS08405 (WP_048097835.1, 253 aa)
- CysG2, Siroheme synthase (precorrin-2 oxidase/ferrochelatase domain) (COG1648; EC 1.3.1.76): BKD89_RS06410 (WP_122892470.1, 229 aa)
Not found in this genome: HemF (COG0408), HemN (COG0635), HemY (COG1232), HemJ (COG1981), HemH (COG0276)
